TCA cycle in Lunatimonas lonarensis AK24
Subsystem of EMBL GEMs Lunatimonas lonarensis AK24, a genome-scale metabolic model of Lunatimonas lonarensis AK24. It holds 3 reactions and 4 genes.
The model file names no subsystems; reactions are grouped by the subsystem or pathway that their identifiers have in BiGG, VMH, KEGG or MetaCyc, so a group may be only a fragment of its pathway.

- ATP + Bicarbonate + Pyruvate → ADP + H+ + Oxaloacetate + Phosphate in the cytosol. Pyruvate carboxylase (EC 6.4.1.1), encoded by WP_010856312.1.
- NAD+ + Dihydrolipoamide → H+ + NADH + Lipoamide in the cytosol. Pyruvate dehydrogenase (dihydrolipoamide dehydrogenase) reversible (EC 1.8.1.4), encoded by WP_010852778.1 or WP_010853827.1.
- 2-Oxoglutarate + H+ + Lipoamide ⇌ CO2 + S Succinyldihydrolipoamide in the cytosol. Oxoglutarate dehydrogenase (lipoamide) (EC 1.2.4.2), encoded by WP_010853829.1.

Genes: WP_010853829.1, WP_010856312.1, WP_010852778.1, WP_010853827.1